Organism: Sciurus vulgaris. Proteins placed by automatic annotation (unreviewed entries).

Member: 3-hydroxyisobutyrate dehydrogenase (EC 1.1.1.31). Genes: HIBADH (A0A8D2CVT9)
  3-hydroxy-2-methylpropanoate + NAD(+) = 2-methyl-3-oxopropanoate + NADH + H(+) [RHEA:17681]
Member: 3-hydroxyisobutyryl-CoA hydrolase (EC 3.1.2.4). Genes: HIBCH (A0A8D2AGJ6)
  3-hydroxy-2-methylpropanoyl-CoA + H2O = 3-hydroxy-2-methylpropanoate + CoA + H(+) [RHEA:20888]

Pathway: L-valine degradation (amino-acid degradation) in Sciurus vulgaris.
